A KEGG organism pathway
Organism: Pteropus alecto (black flying fox) (Eukaryotes > Animals > Mammals > Chiroptera)
The steps and any description are KEGG's general ones. This genome's genes are matched to them by orthology.

Genes
POLD1 (102896397): DNA polymerase delta catalytic subunit [K02327; EC 2.7.7.7]
POLD2 (102884073): DNA polymerase delta subunit 2 [K02328]
SSBP1 (102898494): single-stranded DNA-binding protein, mitochondrial isoform X2 [K03111]
POLD3 (102895310): DNA polymerase delta subunit 3 [K03504]
POLD4 (102893003): DNA polymerase delta subunit 4 [K03505]
PCNA (102890018): proliferating cell nuclear antigen [K04802]
RPA1 (102889870): replication protein A 70 kDa DNA-binding subunit [K07466]
MLH1 (102898392): DNA mismatch repair protein Mlh1 isoform X1 [K08734]
MSH2 (102893728): DNA mismatch repair protein Msh2 isoform X3 [K08735]
MSH3 (102878992): DNA mismatch repair protein Msh3 isoform X1 [K08736]
MSH6 (102892999): DNA mismatch repair protein Msh6 [K08737]
MLH3 (102890288): DNA mismatch repair protein Mlh3 isoform X1 [K08739]
RPA2 (102883783): replication protein A 32 kDa subunit [K10739]
RPA3 (102884493): replication protein A 14 kDa subunit isoform X1 [K10740]
RPA4 (102878725): LOW QUALITY PROTEIN: replication protein A 30 kDa subunit [K10741]
EXO1 (102880463): exonuclease 1 isoform X1 [K10746; EC 3.1.-.-]
LIG1 (102888944): LOW QUALITY PROTEIN: DNA ligase 1 [K10747; EC 6.5.1.1, 6.5.1.6, 6.5.1.7]
RFC1 (102892618): replication factor C subunit 1 isoform X3 [K10754]
RFC4 (102886215): replication factor C subunit 4 isoform X2 [K10755]
RFC2 (102888919): replication factor C subunit 2 isoform X1 [K10755]
RFC5 (102885071): replication factor C subunit 5 [K10756]
RFC3 (102891620): replication factor C subunit 3 isoform X1 [K10756]
PMS2 (102879718): mismatch repair endonuclease PMS2 isoform X1 [K10858]

The pathway described above: Mismatch repair - Pteropus alecto (black flying fox)
KEGG pathway pale03430
Class: Genetic Information Processing > Replication and repair
